Organism: Musa acuminata
Source: MapMan bin assignment (PLAZA 5.0)

Genes assigned to this bin (1):
- Ma05_g05100

MapMan bin: Protein modification > phosphorylation > CMGC protein kinase superfamily > CDK protein kinase families > protein kinase (CDKC)
Identifier: 18.4.3.1.3
Parent bin: Protein modification > phosphorylation > CMGC protein kinase superfamily > CDK protein kinase families
